NAD(+) biosynthesis in Lacticaseibacillus camelliae DSM 22697 = JCM 13995

Class: Cofactor biosynthesis. Proteins placed by automatic annotation (unreviewed entries).

Sub-pathway: iminoaspartate from L-aspartate (oxidase route)
Step 1 of 1: L-aspartate oxidase (EC 1.4.3.16). Genes: FC75_GL001550 (A0A0R2F6R9)
  L-aspartate + O2 = iminosuccinate + H2O2 [RHEA:25876]

Sub-pathway: nicotinate D-ribonucleotide from nicotinate
Step 1 of 1: nicotinate phosphoribosyltransferase (EC 6.3.4.21). Genes: FC75_GL000236 (A0A0R2ESG0), FC75_GL001441 (A0A0R2F578)
  5-phospho-alpha-D-ribose 1-diphosphate + nicotinate + ATP + H2O = nicotinate beta-D-ribonucleotide + ADP + phosphate + diphosphate [RHEA:36163]

Sub-pathway: quinolinate from iminoaspartate
Step 1 of 1: quinolinate synthase (EC 2.5.1.72). Genes: nadA (FC75_GL001549, A0A0R2FAB9)
  iminosuccinate + dihydroxyacetone phosphate = quinolinate + phosphate + 2 H2O + H(+) [RHEA:25888]

Sub-pathway: nicotinate D-ribonucleotide from quinolinate
Step 1 of 1: nicotinate-nucleotide diphosphorylase (carboxylating) (EC 2.4.2.19). Genes: FC75_GL001514 (A0A0R2F4D6)
  nicotinate beta-D-ribonucleotide + CO2 + diphosphate = quinolinate + 5-phospho-alpha-D-ribose 1-diphosphate + 2 H(+) [RHEA:12733]

Sub-pathway: deamido-NAD(+) from nicotinate D-ribonucleotide
Step 1 of 1: nicotinate-nucleotide adenylyltransferase (EC 2.7.7.18). Genes: nadD (FC75_GL001207, A0A0R2F920)
  nicotinate beta-D-ribonucleotide + ATP + H(+) = deamido-NAD(+) + diphosphate [RHEA:22860]

Sub-pathway: NAD(+) from deamido-NAD(+) (ammonia route)
Step 1 of 1: NAD(+) synthase (EC 6.3.1.5). Genes: nadE (FC75_GL001440, A0A0R2F4X2)
  deamido-NAD(+) + NH4(+) + ATP = AMP + diphosphate + NAD(+) + H(+) [RHEA:21188]
